Organism: Sphingobacterium lactis. Proteins placed by automatic annotation (unreviewed entries).

Sub-pathway: L-cysteine from L-serine
Step 2 of 2: cysteine synthase (EC 2.5.1.47). Genes: SAMN05421877_10944 (A0A1H6AYP2)
  O-acetyl-L-serine + hydrogen sulfide = L-cysteine + acetate [RHEA:14829]

Pathway: L-cysteine biosynthesis (amino-acid biosynthesis) in Sphingobacterium lactis.
